# Phenazine biosynthesis - Nocardia wallacei
KEGG pathway nwl00405
Organism: Nocardia wallacei (Prokaryotes > Bacteria > Actinomycetota > Nocardia)
Projected from a reference pathway through KEGG orthologs, so not all of it need apply to this organism.
Class: Metabolism > Biosynthesis of other secondary metabolites

## Reactions
  5-Methylphenazine-1-carboxylate => Pyocyanine. 5-Methylphenazine-1-carboxylate + NADH + Oxygen <=> Pyocyanine + NAD+ + CO2 + H2O (R11346, EC 1.14.13.218). Catalysed by 5-methylphenazine-1-carboxylate 1-monooxygenase: NWFMUON74_45100.
  Chorismate => Anthranilate. Chorismate + L-Glutamine <=> Anthranilate + Pyruvate + L-Glutamate (R00986, EC 4.1.3.27). Catalysed by anthranilate synthase component I: NWFMUON74_47060.
  Phenazine-1-carboxylate => 1-Hydroxyphenazine. Phenazine-1-carboxylate + NADH + Oxygen + H+ <=> 1-Hydroxyphenazine + NAD+ + CO2 + H2O (R11578, EC 1.14.13.218). Catalysed by 5-methylphenazine-1-carboxylate 1-monooxygenase: NWFMUON74_45100.
